Organism: Lupinus albus
Source: MapMan bin assignment (PLAZA 5.0)

Genes assigned to this bin (1):
- Lalb_Chr03g0028281

MapMan bin: Photosynthesis > photophosphorylation > photosystem I > PS-I complex > component PsaO
Identifier: 1.1.4.2.15
Parent bin: Photosynthesis > photophosphorylation > photosystem I > PS-I complex
